MapMan bin: External stimuli response > gravity > sensing and signalling > transcription factor (SCR)
Species: Brassica napus
Database: MapMan bin assignment (PLAZA 5.0)
Identifier: 26.3.1.5
Parent bin: External stimuli response > gravity > sensing and signalling

Genes assigned to this bin (2):
- C08p29480
- A09p47220
